Gluconeogenesis in Cereibacter sphaeroides KD131 KCTC 12085

Genome GCF_000021005.1 (Alphaproteobacteria); 4 of 6 orthologous groups present.

- PpsA, Phosphoenolpyruvate synthase/pyruvate phosphate dikinase (COG0574; EC 2.7.9.1;EC 2.7.9.2): RSKD131_RS00815 (WP_002722755.1, 848 aa)
  pyruvate + phosphate + ATP = phosphoenolpyruvate + AMP + diphosphate + H(+); pyruvate + ATP + H2O = phosphoenolpyruvate + AMP + phosphate + 2 H(+)
- PckA, Phosphoenolpyruvate carboxykinase, ATP-dependent (COG1866; EC 4.1.1.49): RSKD131_RS14995 (WP_041669968.1, 532 aa)
  oxaloacetate + ATP = phosphoenolpyruvate + ADP + CO2
- Fbp, Fructose-1,6-bisphosphatase (COG0158; EC 3.1.3.11): RSKD131_RS13040 (WP_041669849.1, 335 aa), RSKD131_RS16735 (WP_009561462.1, 331 aa)
  beta-D-fructose 1,6-bisphosphate + H2O = beta-D-fructose 6-phosphate + phosphate
- SuhB, Archaeal fructose-1,6-bisphosphatase (COG0483; EC 3.1.3.11): RSKD131_RS00985 (WP_012643549.1, 266 aa), RSKD131_RS02300 (WP_041669221.1, 261 aa), RSKD131_RS09715 (WP_015921129.1, 264 aa), RSKD131_RS11085 (WP_015921322.1, 258 aa), RSKD131_RS13815 (WP_009562510.1, 264 aa)
  beta-D-fructose 1,6-bisphosphate + H2O = beta-D-fructose 6-phosphate + phosphate
Not found in this genome: PckG (COG1274), FbpC (COG3855)
